MapMan bin: Protein homeostasis > autophagy > phagophore expansion > ATG8-binding cargo receptor activities > cargo receptor protein (ATI3)
Species: Malus domestica
Database: MapMan bin assignment (PLAZA 5.0)
Identifier: 19.3.3.1.3
Parent bin: Protein homeostasis > autophagy > phagophore expansion > ATG8-binding cargo receptor activities

Genes assigned to this bin (5):
MD03G1240400, MD09G1239700, MD10G1281200, MD11G1259700, MD17G1232800
